Photosynthesis > photophosphorylation > ATP synthase complex > membrane CF0 subcomplex > subunit b
Oropetium thomaeum, MapMan bin assignment (PLAZA 5.0)

Identifier: 1.1.9.1.2
Parent bin: Photosynthesis > photophosphorylation > ATP synthase complex > membrane CF0 subcomplex

Genes assigned to this bin (2):
- Ot_Un136_gn40158
- Ot_Un168_gn40615
